A KEGG organism pathway
Organism: Bacillus tequilensis (Prokaryotes > Bacteria > Bacilli > Bacillus)
The steps and any description are KEGG's general ones. This genome's genes are matched to them by orthology.
Only part of this genome's gene assignments is listed here.

Reaction sequence 1
Step 1: Acetyl-CoA <=> Acetyl phosphate. Acetyl-CoA + Orthophosphate <=> CoA + Acetyl phosphate (R00230, EC 2.3.1.8). Catalysed by phosphate acetyltransferase: pta (G4P54_19420).
Step 2: Acetyl phosphate <=> Acetate. ATP + Acetate <=> ADP + Acetyl phosphate (R00315, EC 2.7.2.1). Catalysed by acetate kinase: G4P54_15015.

Further reactions
* L-Cysteine => 3-Sulfino-L-alanine. L-Cysteine + Oxygen <=> 3-Sulfino-L-alanine (R00893, EC 1.13.11.20). Catalysed by cysteine dioxygenase: G4P54_15885.
* L-Glutamate => 2-Oxoglutarate. L-Glutamate + NAD+ + H2O <=> 2-Oxoglutarate + Ammonia + NADH + H+ (R00243, EC 1.4.1.2). Catalysed by glutamate dehydrogenase: gudB (G4P54_12030).
* Taurine => 5-L-Glutamyl-taurine. (5-L-Glutamyl)-peptide + Taurine <=> Peptide + 5-L-Glutamyl-taurine (R01687, EC 2.3.2.2). Catalysed by gamma-glutamyltranspeptidase / glutathione hydrolase: ggt (G4P54_10555), ggt (G4P54_18545).
* Taurine + Pyruvate <=> Sulfoacetaldehyde + L-Alanine (R05652, EC 2.6.1.77). Catalysed by taurine-pyruvate aminotransferase: G4P54_04935.
* L-Alanine <=> Pyruvate. L-Alanine + NAD+ + H2O <=> Pyruvate + Ammonia + NADH + H+ (R00396, EC 1.4.1.1). Catalysed by alanine dehydrogenase: ald (G4P54_16280).

Name of this pathway: Taurine and hypotaurine metabolism - Bacillus tequilensis
KEGG pathway bteq00430
Class: Metabolism > Metabolism of other amino acids

Modules complete in this genome
* Phosphate acetyltransferase-acetate kinase pathway, acetyl-CoA => acetate (M00579)
